External stimuli response > pathogen > pattern-triggered immunity (PTI) network > nematode elicitor response > receptor protein kinase (NILR)
Magnolia biondii, MapMan bin assignment (PLAZA 5.0)

Identifier: 26.9.1.3.1
Parent bin: External stimuli response > pathogen > pattern-triggered immunity (PTI) network > nematode elicitor response

Genes assigned to this bin (2):
- MBI16_g12448_MAGBIO
- MBI16_g38905_MAGBIO
